Organism: Arachis duranensis
Source: PlantRegMap
Method: promoter scan with the factor's binding motif, no further support

Genes with the motif in their promoter (304):
Aradu.09T47, Aradu.0S7BE, Aradu.0Y6YM, Aradu.0YQ12, Aradu.1407H, Aradu.16CAR, Aradu.17EG7, Aradu.1AM05, Aradu.1P9QZ, Aradu.22KKF, Aradu.249ZN, Aradu.262W4, Aradu.26BRP, Aradu.273BG, Aradu.2BI47, Aradu.2L462, Aradu.2Z2ZU, Aradu.30T5Z, Aradu.31MKB, Aradu.32KHL, Aradu.38IT2, Aradu.394BE, Aradu.39FGL, Aradu.39R56, Aradu.3CG2G,
Aradu.3E3V2, Aradu.3HR4G, Aradu.3WW6J, Aradu.43AS5, Aradu.47ZL6, Aradu.4B6K6, Aradu.4F24Q, Aradu.4GU9T, Aradu.4KE9F, Aradu.4PR85, Aradu.4PZ9D, Aradu.4Q29Q, Aradu.4V0ZJ, Aradu.4VG4S, Aradu.4XY1G, Aradu.53J7J, Aradu.58U06, Aradu.5B2K1, Aradu.5L500, Aradu.5MH7X, Aradu.5R0P3, Aradu.5VS0D, Aradu.5WU3N, Aradu.60LKJ, Aradu.62L8D,
Aradu.63HG2, Aradu.68SXI, Aradu.6A6QV, Aradu.6AG9B, Aradu.6QF1T, Aradu.6T93V, Aradu.6VC8T, Aradu.6Y9R7, Aradu.6YX1J, Aradu.76HQD, Aradu.7895E, Aradu.7C164, Aradu.7M3LI, Aradu.7P7K6, Aradu.7W3FC, Aradu.7X407, Aradu.7ZU9R, Aradu.84E7D, Aradu.86TPZ, Aradu.87ECD, Aradu.88M7D, Aradu.89U38, Aradu.8IA8J, Aradu.8N2HA, Aradu.8T9B7,
Aradu.8Z3KQ, Aradu.93VDF, Aradu.97PVW, Aradu.9A7L4, Aradu.9B4VR, Aradu.9K7WH, Aradu.9T5I3, Aradu.9XD9U, Aradu.9Y7F5, Aradu.9ZP9L, Aradu.A1NA4, Aradu.A23QK, Aradu.A5UR9, Aradu.AA7CA, Aradu.AFN1F, Aradu.AH9Q8, Aradu.AP49U, Aradu.B03MY, Aradu.B0RGQ, Aradu.BF8NJ, Aradu.BLQ67, Aradu.BP5PB, Aradu.BQ4KS, Aradu.BQ8YS, Aradu.BR0JN,
Aradu.C13LV, Aradu.C7DSI, Aradu.C89XH, Aradu.C8IUW, Aradu.C9EXS, Aradu.CG7FY, Aradu.CI09B, Aradu.CK4R0, Aradu.CS27R, Aradu.D7GNY, Aradu.D7W41, Aradu.D8LT2, Aradu.DI7YA, Aradu.DUJ9J, Aradu.E6ETJ, Aradu.E98LA, Aradu.EIE9G, Aradu.EWP9T, Aradu.F2TC9, Aradu.F2U58, Aradu.F2XSS, Aradu.F42CN, Aradu.F4DHE, Aradu.F9DJ1, Aradu.F9JAF,
Aradu.FC6LZ, Aradu.FL1VB, Aradu.FX3HN, Aradu.G4XFI, Aradu.G6ZRZ, Aradu.GH61D, Aradu.GI2LG, Aradu.GMT03, Aradu.GN9RA, Aradu.H04NN, Aradu.H2IAV, Aradu.H4JUT, Aradu.H5F8W, Aradu.H6QXG, Aradu.H6SBR, Aradu.H7XW9, Aradu.H9ZML, Aradu.HB3PH, Aradu.HB73U, Aradu.HP1K7, Aradu.HR9DI, Aradu.I0HXT, Aradu.I4VPY, Aradu.I82D5, Aradu.IBY74,
Aradu.IID48, Aradu.ILV6M, Aradu.IXE40, Aradu.IZ7EQ, Aradu.J21EA, Aradu.J2VLX, Aradu.J32MK, Aradu.J5WE7, Aradu.J8L6L, Aradu.J9NH8, Aradu.JFG85, Aradu.JLW58, Aradu.JM2ND, Aradu.JRV5C, Aradu.JT8H3, Aradu.K0FU9, Aradu.K19W1, Aradu.K329F, Aradu.K8XKJ, Aradu.K9R11, Aradu.K9WH5, Aradu.KF6LM, Aradu.KL4PF, Aradu.KXM4V, Aradu.L0VA2,
Aradu.L1A74, Aradu.L2S9S, Aradu.L2XCF, Aradu.L3C1J, Aradu.L403P, Aradu.L6KHA, Aradu.L7H62, Aradu.LBM8H, Aradu.LFR51, Aradu.LM14U, Aradu.LN5YX, Aradu.LS3YX, Aradu.LX8BH, Aradu.M1AJQ, Aradu.M1LP5, Aradu.M2MY1, Aradu.M3LAX, Aradu.M5QA3, Aradu.M7GCE, Aradu.M8WPC, Aradu.MBE19, Aradu.MC16W, Aradu.MJM0B, Aradu.MNY25, Aradu.MZN6R,
Aradu.N08AT, Aradu.N3XYC, Aradu.N64IJ, Aradu.N6M6P, Aradu.N89H5, Aradu.NAT4H, Aradu.NAY0S, Aradu.NH66H, Aradu.NMQ1N, Aradu.NTZ01, Aradu.P069T, Aradu.P3BGN, Aradu.P3K5R, Aradu.P5RDE, Aradu.P7TZB, Aradu.P9GQ5, Aradu.PAB5E, Aradu.PAP8W, Aradu.PD3AE, Aradu.PE481, Aradu.PT1RI, Aradu.Q7JRY, Aradu.Q937X, Aradu.QH2NX, Aradu.QIR0Y,
Aradu.QJT30, Aradu.QP8YS, Aradu.QQV12, Aradu.QX29C, Aradu.R1YAT, Aradu.R4JE4, Aradu.R4XLV, Aradu.R9DDU, Aradu.RG31X, Aradu.RLI9N, Aradu.RR01N, Aradu.RR5QE, Aradu.RU2U8, Aradu.RXH4R, Aradu.S0I0V, Aradu.S3DH3, Aradu.S3RY9, Aradu.S6LVZ, Aradu.S7FXD, Aradu.SLL0U, Aradu.SSE5D, Aradu.SW0JN, Aradu.T0WPS, Aradu.T4W22, Aradu.T6HPR,
Aradu.TB2PX, Aradu.TIB8X, Aradu.TS2WW, Aradu.TSK3V, Aradu.TTW29, Aradu.TZ0YG, Aradu.U1JXN, Aradu.U8AB6, Aradu.UDK2M, Aradu.UF8RI, Aradu.UMR7Y, Aradu.V3MB3, Aradu.V3TV0, Aradu.VC40C, Aradu.VD33L, Aradu.VD7GZ, Aradu.VR1LX, Aradu.VVP26, Aradu.W09JG, Aradu.W255C, Aradu.W2EHZ, Aradu.W5IUM, Aradu.W77RM, Aradu.W7RDY, Aradu.W8PQD,
Aradu.WAA1S, Aradu.WF8QX, Aradu.WGX9A, Aradu.WN1TE, Aradu.WNH12, Aradu.WXU1F, Aradu.X0CJD, Aradu.X2430, Aradu.X2IP7, Aradu.X2JM7, Aradu.XE1XQ, Aradu.XP7DA, Aradu.Y0R7I, Aradu.Y23WY, Aradu.Y2JKJ, Aradu.Y515Q, Aradu.YCI2Q, Aradu.YRI3B, Aradu.YS2CX, Aradu.YXS2M, Aradu.Z0GPS, Aradu.Z2H09, Aradu.Z2LGB, Aradu.Z31WB, Aradu.Z5U2J,
Aradu.ZL79H, Aradu.ZP9DF, Aradu.ZRC2P, Aradu.ZX248

Regulon: Aradu.Q80P2 targets
